Pyridoxal 5'-phosphate salvage in Neotabrizicola shimadae

Class: Cofactor metabolism. Proteins placed by automatic annotation (unreviewed entries).

Sub-pathway: pyridoxal 5'-phosphate from pyridoxine 5'-phosphate
Step 1 of 1: pyridoxal 5'-phosphate synthase (EC 1.4.3.5). Genes: pdxH (JO391_07940, A0A8G0ZU33)
  pyridoxine 5'-phosphate + O2 = pyridoxal 5'-phosphate + H2O2 [RHEA:15149]
  pyridoxamine 5'-phosphate + O2 + H2O = pyridoxal 5'-phosphate + H2O2 + NH4(+) [RHEA:15817]
